Organism: Aegilops tauschii
Source: MapMan bin assignment (PLAZA 5.0)

Protein (1):
AET2Gv21279600

Regulatory protein (2):
AET4Gv20201600, AET7Gv20468800

Regulatory protein (2):
AET6Gv20694500, AET6Gv20059200

Matrix polysaccharide-trafficking kinesin (1):
AET5Gv20410300

MapMan bin: Cell wall organisation > cellulose > cellulose synthase complex (CSC) > microtubule-dependent CSC insertion
Identifier: 21.1.1.4
Parent bin: Cell wall organisation > cellulose > cellulose synthase complex (CSC)
Child terms with annotated genes: Cell wall organisation > cellulose > cellulose synthase complex (CSC) > microtubule-dependent CSC insertion > microtubule-interacting protein (CC) (1); Cell wall organisation > cellulose > cellulose synthase complex (CSC) > microtubule-dependent CSC insertion > regulatory protein (CSI) (2); Cell wall organisation > cellulose > cellulose synthase complex (CSC) > microtubule-dependent CSC insertion > regulatory protein (CMU) (2); Cell wall organisation > cellulose > cellulose synthase complex (CSC) > microtubule-dependent CSC insertion > matrix polysaccharide-trafficking kinesin (FRA) (1)
